MapMan bin: Photosynthesis > photophosphorylation > photosystem II > photosynthetic acclimation > non-photochemical quenching (NPQ) > qE/qZ-type quenching > LhcSR-dependent machinery
Species: Chlamydomonas reinhardtii
Database: MapMan bin assignment (PLAZA 5.0)
Identifier: 1.1.1.5.3.1.3
Parent bin: Photosynthesis > photophosphorylation > photosystem II > photosynthetic acclimation > non-photochemical quenching (NPQ) > qE/qZ-type quenching
Child terms with annotated genes: Photosynthesis > photophosphorylation > photosystem II > photosynthetic acclimation > non-photochemical quenching (NPQ) > qE/qZ-type quenching > LhcSR-dependent machinery > light stress-responsive protein (LhcSR) (3)

Photosynthesis > photophosphorylation > photosystem II > photosynthetic acclimation > non-photochemical quenching (NPQ) > qE/qZ-type quenching > LhcSR-dependent machinery > light stress-responsive protein (LhcSR) (3):
CHLRE_08g365900v5, CHLRE_08g367400v5, CHLRE_08g367500v5
